DTTP biosynthesis in Gillisia hiemivivida

Class: Pyrimidine metabolism. Proteins placed by automatic annotation (unreviewed entries).

Member: thymidylate synthase (EC 2.1.1.45). Genes: thyA (ES724_05010, A0A5C6ZZJ9)
  dUMP + (6R)-5,10-methylene-5,6,7,8-tetrahydrofolate = 7,8-dihydrofolate + dTMP [RHEA:12104]
